L-threonine biosynthesis in Rubripirellula obstinata

Class: Amino-acid biosynthesis. Proteins placed by automatic annotation (unreviewed entries).

Sub-pathway: L-threonine from L-aspartate
Step 1 of 5: aspartate kinase (EC 2.7.2.4). Genes: lysC (LF1_41930, A0A5B1CKP0)
  L-aspartate + ATP = 4-phospho-L-aspartate + ADP [RHEA:23776]
Step 2 of 5: aspartate-semialdehyde dehydrogenase (EC 1.2.1.11). Genes: asd2 (LF1_28580, A0A5B1CKR0)
  L-aspartate 4-semialdehyde + phosphate + NADP(+) = 4-phospho-L-aspartate + NADPH + H(+) [RHEA:24284]
Step 3 of 5: homoserine dehydrogenase (EC 1.1.1.3). Genes: hom (LF1_40600, A0A5B1CPG8)
  L-homoserine + NADP(+) = L-aspartate 4-semialdehyde + NADPH + H(+) [RHEA:15761]
